Organism: Ceratophyllum demersum
Source: MapMan bin assignment (PLAZA 5.0)

Genes assigned to this bin (3):
- CDE04G0732
- CDE11G0299
- CDE09G1443

MapMan bin: Cell cycle organisation > cytokinesis > cell-plate formation > cell-plate-SNARE assembly protein (SEC11/KEULE)
Identifier: 13.4.2.4
Parent bin: Cell cycle organisation > cytokinesis > cell-plate formation
